Organism: Dioscorea dumetorum
Source: MapMan bin assignment (PLAZA 5.0)

Genes assigned to this bin (1):
- DDU687G0013

MapMan bin: RNA biosynthesis > RNA polymerase II-dependent transcription > transcription termination > R-loop removal > plastidial DNA:RNA hybrid helicase (RHON1)
Identifier: 15.3.6.2.4
Parent bin: RNA biosynthesis > RNA polymerase II-dependent transcription > transcription termination > R-loop removal
